Organism: Amycolatopsis keratiniphila. Proteins placed by automatic annotation (unreviewed entries).

Sub-pathway: IMP from 5-formamido-1-(5-phospho-D-ribosyl)imidazole-4-carboxamide
Step 1 of 1: IMP cyclohydrolase (EC 3.5.4.10); phosphoribosylaminoimidazolecarboxamide formyltransferase (EC 2.1.2.3). Genes: purH (AORI_0800, R4SIG7)
  IMP + H2O = 5-formamido-1-(5-phospho-D-ribosyl)imidazole-4-carboxamide [RHEA:18445]
  (6R)-10-formyltetrahydrofolate + 5-amino-1-(5-phospho-beta-D-ribosyl)imidazole-4-carboxamide = 5-formamido-1-(5-phospho-D-ribosyl)imidazole-4-carboxamide + (6S)-5,6,7,8-tetrahydrofolate [RHEA:22192]

Sub-pathway: N(1)-(5-phospho-D-ribosyl)glycinamide from 5-phospho-alpha-D-ribose 1-diphosphate
Step 1 of 2: amidophosphoribosyltransferase (EC 2.4.2.14). Genes: purF (AORI_7777, R4T436)
  5-phospho-beta-D-ribosylamine + L-glutamate + diphosphate = 5-phospho-alpha-D-ribose 1-diphosphate + L-glutamine + H2O [RHEA:14905]
Step 2 of 2: phosphoribosylamine--glycine ligase (EC 6.3.4.13). Genes: purD (AORI_7826, R4TIE8)
  5-phospho-beta-D-ribosylamine + glycine + ATP = N(1)-(5-phospho-beta-D-ribosyl)glycinamide + ADP + phosphate + H(+) [RHEA:17453]

Sub-pathway: N(2)-formyl-N(1)-(5-phospho-D-ribosyl)glycinamide from N(1)-(5-phospho-D-ribosyl)glycinamide (10-formyl THF route)
Step 1 of 1: phosphoribosylglycinamide formyltransferase 1 (EC 2.1.2.2). Genes: purN (AORI_0799, R4SY48)
  N(1)-(5-phospho-beta-D-ribosyl)glycinamide + (6R)-10-formyltetrahydrofolate = N(2)-formyl-N(1)-(5-phospho-beta-D-ribosyl)glycinamide + (6S)-5,6,7,8-tetrahydrofolate + H(+) [RHEA:15053]

Sub-pathway: 5-amino-1-(5-phospho-D-ribosyl)imidazole from N(2)-formyl-N(1)-(5-phospho-D-ribosyl)glycinamide
Step 1 of 2: phosphoribosylformylglycinamidine synthase (EC 6.3.5.3). Genes: purL (AORI_7793, R4T6D1), purL (AORI_7789, R4TDU5)
  N(2)-formyl-N(1)-(5-phospho-beta-D-ribosyl)glycinamide + L-glutamine + ATP + H2O = 2-formamido-N(1)-(5-O-phospho-beta-D-ribosyl)acetamidine + L-glutamate + ADP + phosphate + H(+) [RHEA:17129]
Step 1 of 2: phosphoribosylformylglycinamidine synthase (EC 6.3.5.3); glutaminase (EC 3.5.1.2). Genes: purL (AORI_7792, R4T456)
  N(2)-formyl-N(1)-(5-phospho-beta-D-ribosyl)glycinamide + L-glutamine + ATP + H2O = 2-formamido-N(1)-(5-O-phospho-beta-D-ribosyl)acetamidine + L-glutamate + ADP + phosphate + H(+) [RHEA:17129]
  L-glutamine + H2O = L-glutamate + NH4(+) [RHEA:15889]
Step 2 of 2: phosphoribosylformylglycinamidine cyclo-ligase (EC 6.3.3.1). Genes: purM (AORI_7776, R4TJJ5)
  2-formamido-N(1)-(5-O-phospho-beta-D-ribosyl)acetamidine + ATP = 5-amino-1-(5-phospho-beta-D-ribosyl)imidazole + ADP + phosphate + H(+) [RHEA:23032]

Sub-pathway: 5-amino-1-(5-phospho-D-ribosyl)imidazole-4-carboxylate from 5-amino-1-(5-phospho-D-ribosyl)imidazole (N5-CAIR route)
Step 1 of 2: 5-(carboxyamino)imidazole ribonucleotide synthase (EC 6.3.4.18). Genes: purK (AORI_0980, R4SIW1)
  5-amino-1-(5-phospho-beta-D-ribosyl)imidazole + hydrogencarbonate + ATP = 5-carboxyamino-1-(5-phospho-D-ribosyl)imidazole + ADP + phosphate + 2 H(+) [RHEA:19317]
Step 2 of 2: 5-(carboxyamino)imidazole ribonucleotide mutase (EC 5.4.99.18). Genes: purE (AORI_0981, R4SLE1)
  5-carboxyamino-1-(5-phospho-D-ribosyl)imidazole + H(+) = 5-amino-1-(5-phospho-D-ribosyl)imidazole-4-carboxylate [RHEA:13193]

Sub-pathway: 5-amino-1-(5-phospho-D-ribosyl)imidazole-4-carboxamide from 5-amino-1-(5-phospho-D-ribosyl)imidazole-4-carboxylate
Step 1 of 2: phosphoribosylaminoimidazolesuccinocarboxamide synthase (EC 6.3.2.6). Genes: purC (AORI_5746, R4SYA9), purC (AORI_7803, R4T6G5)
  5-amino-1-(5-phospho-D-ribosyl)imidazole-4-carboxylate + L-aspartate + ATP = (2S)-2-[5-amino-1-(5-phospho-beta-D-ribosyl)imidazole-4-carboxamido]succinate + ADP + phosphate + 2 H(+) [RHEA:22628]
Step 2 of 2: adenylosuccinate lyase (EC 4.3.2.2). Genes: purB (AORI_7811, R4TJR8)
  N(6)-(1,2-dicarboxyethyl)-AMP = fumarate + AMP [RHEA:16853]
  (2S)-2-[5-amino-1-(5-phospho-beta-D-ribosyl)imidazole-4-carboxamido]succinate = 5-amino-1-(5-phospho-beta-D-ribosyl)imidazole-4-carboxamide + fumarate [RHEA:23920]

Sub-pathway: formate from 10-formyl-5,6,7,8-tetrahydrofolate
Step 1 of 1: formyltetrahydrofolate deformylase (EC 3.5.1.10). Genes: purU (AORI_0453, R4SWC1)
  (6R)-10-formyltetrahydrofolate + H2O = (6S)-5,6,7,8-tetrahydrofolate + formate + H(+) [RHEA:19833]

Pathway: IMP biosynthesis via de novo pathway (purine metabolism) in Amycolatopsis keratiniphila.
